Nucleotide Metabolism in Actinokineospora enzanensis DSM 44649
Subsystem of EMBL GEMs Actinokineospora enzanensis DSM 44649, a genome-scale metabolic model of Actinokineospora enzanensis DSM 44649. It holds 3 reactions and 3 genes.
The model file names no subsystems; reactions are grouped by the subsystem or pathway that their identifiers have in BiGG, VMH, KEGG or MetaCyc, so a group may be only a fragment of its pathway.

1. Adenylate kinase (Inorganic triphosphate) (ADK2), EC 2.7.4.3
   AMP + Inorganic triphosphate <=> ADP + Diphosphate  (cytosol)
   Genes: WP_018682812.1

2. CTP synthase  NH3 (CTPS1), EC 6.3.4.2
   ATP + Ammonium + UTP => ADP + CTP + 2 H+ + Phosphate  (cytosol)
   Genes: WP_033401190.1

3. 5-Methylcytosine aminohydrolase (MCSNAH), EC 3.5.4.1
   H+ + H2O + 5-Methylcytosine <=> Ammonium + Thymine  (cytosol)
   Genes: WP_084477174.1